Threonine and Lysine Metabolism in Salinimicrobium terrae DSM 17865
Subsystem of EMBL GEMs Salinimicrobium terrae DSM 17865, a genome-scale metabolic model of Salinimicrobium terrae DSM 17865. It holds 12 reactions and 12 genes.
The model file names no subsystems; reactions are grouped by the subsystem or pathway that their identifiers have in BiGG, VMH, KEGG or MetaCyc, so a group may be only a fragment of its pathway.

reaction | equation | compartment | EC | gene rule | PMID
ASPK: Aspartate kinase | L-Aspartate + ATP <=> 4-Phospho-L-aspartate + ADP | cytosol | 2.7.2.4 | WP_029033274.1 or WP_029034185.1 | -
ASAD: Aspartate-semialdehyde dehydrogenase | L-Aspartate 4-semialdehyde + NADP+ + Phosphate <=> 4-Phospho-L-aspartate + H+ + NADPH | cytosol | 1.2.1.11 | WP_029033127.1 | -
ATHRDHr: L-allo-threonine dehydrogenase | L-Allo-threonine + NADP+ <=> L-2-Amino-3-oxobutanoate + H+ + NADPH | cytosol | 1.1.1.381 | WP_029033062.1 | -
HSDy: Homoserine dehydrogenase (NADPH) | L-Homoserine + NADP+ <=> L-Aspartate 4-semialdehyde + H+ + NADPH | cytosol | 1.1.1.3 | WP_029034185.1 | -
DHDPS: Dihydrodipicolinate synthase | L-Aspartate 4-semialdehyde + Pyruvate => 2,3-Dihydrodipicolinate + H+ + 2 H2O | cytosol | - | WP_029034662.1 | -
HSK: Homoserine kinase | ATP + L-Homoserine => ADP + H+ + O-Phospho-L-homoserine | cytosol | 2.7.1.39 | WP_029034184.1 | -
THRS: Threonine synthase | H2O + O-Phospho-L-homoserine => Phosphate + L-Threonine | cytosol | 4.2.3.1 | WP_029034183.1 | -
SDPDS: Succinyl-diaminopimelate desuccinylase | H2O + N-Succinyl-LL-2,6-diaminoheptanedioate => LL-2,6-Diaminoheptanedioate + Succinate | cytosol | 3.5.1.18 | WP_029033461.1 | -
DAPE: Diaminopimelate epimerase | LL-2,6-Diaminoheptanedioate <=> Meso-2,6-Diaminoheptanedioate | cytosol | 5.1.1.7 | WP_029034685.1 | -
DAPDC: Diaminopimelate decarboxylase | Meso-2,6-Diaminoheptanedioate + H+ => CO2 + L-Lysine | cytosol | 4.1.1.20 | WP_029035014.1 | -
SDPTA: Succinyldiaminopimelate transaminase | 2-Oxoglutarate + N-Succinyl-LL-2,6-diaminoheptanedioate <=> L-Glutamate + N-Succinyl-2-L-amino-6-oxoheptanedioate | cytosol | 2.6.1.17 | WP_029035135.1 | -
THDPS: Tetrahydrodipicolinate succinylase | H2O + Succinyl-CoA + 2,3,4,5-Tetrahydrodipicolinate => CoA + N-Succinyl-2-L-amino-6-oxoheptanedioate | cytosol | 2.3.1.117 | WP_029035041.1 | -

Genes: WP_029033127.1, WP_029033274.1, WP_029034185.1, WP_029033062.1, WP_029035014.1, WP_029034685.1, WP_029034662.1, WP_029034184.1, WP_029033461.1, WP_029035135.1, WP_029035041.1, WP_029034183.1